Organism: Cohaesibacter marisflavi. Proteins placed by automatic annotation (unreviewed entries).

Sub-pathway: glycolate from 2-phosphoglycolate
Step 1 of 1: phosphoglycolate phosphatase (EC 3.1.3.18). Genes: SAMN04488056_101635 (A0A1I5AWE5)
  2-phosphoglycolate + H2O = glycolate + phosphate [RHEA:14369]

Pathway: glycolate biosynthesis (organic acid metabolism) in Cohaesibacter marisflavi.
